Organism: Virgisporangium aliadipatigenens. Proteins placed by automatic annotation (unreviewed entries).

Member: glutamate--cysteine ligase (EC 6.3.2.2). Genes: gshA_1 (Val02_13730, A0A8J4DPJ1)
  L-cysteine + L-glutamate + ATP = gamma-L-glutamyl-L-cysteine + ADP + phosphate + H(+) [RHEA:13285]
Member: L-histidine N(alpha)-methyltransferase (EC 2.1.1.44). Genes: egtD (Val02_13700, A0A8J4DNJ4)
  L-histidine + 3 S-adenosyl-L-methionine = hercynine + 3 S-adenosyl-L-homocysteine + 3 H(+) [RHEA:38471]
Member: gamma-glutamyl hercynylcysteine S-oxide synthase (EC 1.14.99.50). Genes: egtB (Val02_13720, A0A8J4DP36)
  gamma-L-glutamyl-L-cysteine + hercynine + O2 = gamma-L-glutamyl-hercynylcysteine S-oxide + H2O [RHEA:42672]
Member: gamma-glutamyl hercynylcysteine S-oxide hydrolase (EC 3.5.1.118). Genes: egtC (Val02_13710, A0A8J4DN46)
  gamma-L-glutamyl-hercynylcysteine S-oxide + H2O = S-(hercyn-2-yl)-L-cysteine S-oxide + L-glutamate [RHEA:42684]

Pathway: ergothioneine biosynthesis (amino-acid biosynthesis) in Virgisporangium aliadipatigenens.
